Molybdopterin biosynthesis in Elusimicrobiota bacterium

Genome GCA_023213235.1 (Other_Bacteria); 7 of 12 orthologous groups present.

- MoaA, GTP 3',8-cyclase MoaA (COG2896; EC 4.1.99.22): M0D55_08515 (UPT75698.1, 119 aa), M0D55_15305 (UPT73239.1, 324 aa)
  GTP + AH2 + S-adenosyl-L-methionine = (8S)-3',8-cyclo-7,8-dihydroguanosine 5'-triphosphate + 5'-deoxyadenosine + L-methionine + A + H(+)
- MoaC, Molybdenum cofactor biosynthesis enzyme MoaC (COG0315; EC 4.6.1.17): M0D55_15310 (UPT76135.1, 257 aa)
  (8S)-3',8-cyclo-7,8-dihydroguanosine 5'-triphosphate = cyclic pyranopterin phosphate + diphosphate
- MoaE, Molybdopterin synthase catalytic subunit MoaE (COG0314; EC 2.8.1.12): M0D55_15320 (UPT73240.1, 221 aa)
  2 [molybdopterin-synthase sulfur-carrier protein]-C-terminal-Gly-aminoethanethioate + cyclic pyranopterin phosphate + H2O = molybdopterin + 2 [molybdopterin-synthase sulfur-carrier protein]-C-terminal Gly-Gly + 2 H(+)
- MoaD, Molybdopterin synthase sulfur carrier subunit MoaD (COG1977; EC 2.8.1.12): M0D55_02900 (UPT74691.1, 92 aa)
  2 [molybdopterin-synthase sulfur-carrier protein]-C-terminal-Gly-aminoethanethioate + cyclic pyranopterin phosphate + H2O = molybdopterin + 2 [molybdopterin-synthase sulfur-carrier protein]-C-terminal Gly-Gly + 2 H(+)
- ThiF, Molybdopterin biosynthesis adenylyltransferase (COG0476; EC 2.7.7.80): M0D55_02895 (UPT74690.1, 377 aa), M0D55_04475 (UPT74974.1, 103 aa), M0D55_04480 (UPT74975.1, 247 aa)
  [molybdopterin-synthase sulfur-carrier protein]-C-terminal Gly-Gly + ATP + H(+) = [molybdopterin-synthase sulfur-carrier protein]-C-terminal Gly-Gly-AMP + diphosphate
- MoeA, Molybdopterin Mo-transferase (COG0303; EC 2.10.1.1): M0D55_15315 (UPT76136.1, 391 aa)
  adenylyl-molybdopterin + molybdate = Mo-molybdopterin + AMP + H(+)
- MoaB, Molybdopterin adenylyltransferase MoaB/MogA (COG0521; EC 2.7.7.75): M0D55_15310 (UPT76135.1, 257 aa)
  molybdopterin + ATP + H(+) = adenylyl-molybdopterin + diphosphate
Not found in this genome: ModA (COG0725), ModB (COG4149), ModC (COG4148), MobA (COG0746), MobB (COG1763)
